One subsystem of EMBL GEMs Aeromonas fluvialis LMG 24681, a genome-scale metabolic model of Aeromonas fluvialis LMG 24681: 9 reactions and 8 genes.
The model file names no subsystems; reactions are grouped by the subsystem or pathway that their identifiers have in BiGG, VMH, KEGG or MetaCyc, so a group may be only a fragment of its pathway.

1. 6-phosphogluconate dehydratase, EC 4.2.1.12
   6-Phospho-D-gluconate => 2-Dehydro-3-deoxy-D-gluconate 6-phosphate + H2O  (cytosol)
   Genes: WP_042010238.1

2. 2-dehydro-3-deoxy-phosphogluconate aldolase, EC 4.1.2.55
   2-Dehydro-3-deoxy-D-gluconate 6-phosphate => Glyceraldehyde 3-phosphate + Pyruvate  (cytosol)
   Genes: WP_042010237.1

3. Transaldolase, EC 2.2.1.2
   Glyceraldehyde 3-phosphate + Sedoheptulose 7-phosphate <=> D-Erythrose 4-phosphate + D-Fructose 6-phosphate  (cytosol)
   Genes: WP_042010698.1

4. Sedoheptulose 1,7-bisphosphate D-glyceraldehyde-3-phosphate-lyase, EC 4.1.2.13
   Sedoheptulose 1,7-bisphosphate <=> Dihydroxyacetone phosphate + D-Erythrose 4-phosphate  (cytosol)
   Genes: WP_042010529.1

5. Transketolase, EC 2.2.1.1
   D-Erythrose 4-phosphate + D-Xylulose 5-phosphate <=> D-Fructose 6-phosphate + Glyceraldehyde 3-phosphate  (cytosol)
   Genes: WP_042010711.1

6. Transketolase, EC 2.2.1.1
   Alpha-D-Ribose 5-phosphate + D-Xylulose 5-phosphate <=> Glyceraldehyde 3-phosphate + Sedoheptulose 7-phosphate  (cytosol)
   Genes: WP_042010711.1

7. Phosphofructokinase (s7p), EC 2.7.1.11
   ATP + Sedoheptulose 7-phosphate => ADP + H+ + Sedoheptulose 1,7-bisphosphate  (cytosol)
   Genes: WP_042011236.1

8. Ribose-5-phosphate isomerase, EC 5.3.1.6
   Alpha-D-Ribose 5-phosphate <=> D-Ribulose 5-phosphate  (cytosol)
   Genes: WP_042011119.1

9. Ribulose 5-phosphate 3-epimerase, EC 5.1.3.1
   D-Ribulose 5-phosphate <=> D-Xylulose 5-phosphate  (cytosol)
   Genes: WP_042013807.1

Subsystem: Pentose phosphate pathway